UDP-alpha-D-glucuronate biosynthesis in Paenibacillus oryzae

Class: Nucleotide-sugar biosynthesis. Proteins placed by automatic annotation (unreviewed entries).

Sub-pathway: UDP-alpha-D-glucuronate from UDP-alpha-D-glucose
Step 1 of 1: UDP-glucose 6-dehydrogenase (EC 1.1.1.22). Genes: A7K91_19115 (A0A1A5YNY7), A7K91_21300 (A0A1A5YSN0)
  UDP-alpha-D-glucose + 2 NAD(+) + H2O = UDP-alpha-D-glucuronate + 2 NADH + 3 H(+) [RHEA:23596]
